One subsystem of Gut microbiome atlas model msp_0761, a genome-scale metabolic model of unclassified Clostridiales 5 (metagenomic species pangenome msp_0761): 8 reactions.
The model file names no subsystems; reactions are grouped by the subsystem or pathway that their identifiers have in BiGG, VMH, KEGG or MetaCyc, so a group may be only a fragment of its pathway.

1. butyraldehyde:NAD+ oxidoreductase (CoA-acetylating), EC 1.2.1.10, 1.2.1.57
   NAD + CoA + Butanal => NADH + H+ + Butyryl-CoA  (cytosol)

2. 4-Hydroxybutanoate:NAD+ oxidoreductase, EC 1.1.1.61
   NADH + H+ + 4-Oxobutanoate => NAD + 4-Hydroxybutanoate  (cytosol)

3. acetyl-CoA: 4-hydroxybutanoate CoA transferase, EC 2.8.3.-
   Acetyl-CoA + 4-Hydroxybutanoate <=> Acetate + 4-Hydroxybutyryl-CoA  (cytosol)

4. 4-hydroxybutyryl-CoA dehydratase, EC 4.2.1.120
   4-Hydroxybutyryl-CoA <=> H2O + 3-Butenoyl-CoA  (cytosol)

5. Vinylacetyl-CoA delta3-delta2-isomerase, EC 5.3.3.3
   3-Butenoyl-CoA <=> Crotonyl-CoA  (cytosol)

6. Acetoin:NAD+ oxidoreductase, EC 1.1.1.5, 1.1.1.4
   NADH + H+ + DTYL => NAD + ACTN  (cytosol)

7. rxn02527, EC 1.1.1.-
   NADH + H+ + Butanal => NAD + n-Butanol  (cytosol)

8. rxn02528, EC 1.1.1.-
   NADPH + H+ + Butanal <=> NADP + n-Butanol  (cytosol)

Subsystem: Butanoate metabolism